Oxidative phosphorylation in Neorickettsia helminthoeca str. Oregon

Class: Energy metabolism. Proteins placed by automatic annotation (unreviewed entries).

Member: cytochrome-c oxidase (EC 7.1.1.9). Genes: ctaD (NHE_0596, X5H4D8)
  4 Fe(II)-[cytochrome c] + O2 + 8 H(+)(in) = 4 Fe(III)-[cytochrome c] + 2 H2O + 4 H(+)(out) [RHEA:11436]
